Selenocysteinyl-tRNA(Sec) biosynthesis in Antrodiella citrinella

Class: Aminoacyl-tRNA biosynthesis. Proteins placed by automatic annotation (unreviewed entries).

Other members. Genes: EUX98_g5207 (A0A4S4MTZ1), EUX98_g8091 (A0A4V3XGX2)
